Organism: Pseudarthrobacter sulfonivorans. Proteins placed by automatic annotation (unreviewed entries).

Sub-pathway: UDP-N-acetyl-alpha-D-glucosamine from N-acetyl-alpha-D-glucosamine 1-phosphate
Step 1 of 1: UDP-N-acetylglucosamine diphosphorylase (EC 2.7.7.23); glucosamine-1-phosphate N-acetyltransferase (EC 2.3.1.157). Genes: glmU (AU252_04040, A0A0U3PMY7)
  N-acetyl-alpha-D-glucosamine 1-phosphate + UTP + H(+) = UDP-N-acetyl-alpha-D-glucosamine + diphosphate [RHEA:13509]
  alpha-D-glucosamine 1-phosphate + acetyl-CoA = N-acetyl-alpha-D-glucosamine 1-phosphate + CoA + H(+) [RHEA:13725]

Pathway: UDP-N-acetyl-alpha-D-glucosamine biosynthesis (nucleotide-sugar biosynthesis) in Pseudarthrobacter sulfonivorans.
